One subsystem of EMBL GEMs Helicobacter muridarum ST1, a genome-scale metabolic model of Helicobacter muridarum ST1: 3 reactions and 3 genes.
The model file names no subsystems; reactions are grouped by the subsystem or pathway that their identifiers have in BiGG, VMH, KEGG or MetaCyc, so a group may be only a fragment of its pathway.

1. ACP1 FMN, EC 3.1.3.2
   FMN + H2O -> Phosphate + Riboflavin  (cytosol)
   Genes: WP_034556624.1

2. GTP cyclohydrolase II
   GTP + 3 H2O -> Formate + 2 H+ + Diphosphate + 2 5 Diamino 6 hydroxy 4 5 phosphoribosylamino pyrimidine  (cytosol)
   Genes: WP_034558474.1

3. Diaminohydroxyphosphoribosylaminopyrimidine deaminase
   H+ + H2O + 2 5 Diamino 6 hydroxy 4 5 phosphoribosylamino pyrimidine -> 5-Amino-6-(5'-phosphoribosylamino)uracil + Ammonium  (cytosol)
   Genes: WP_052089727.1

Genes: WP_034556624.1, WP_052089727.1, WP_034558474.1

Subsystem: Riboflavin metabolism